16bestgem Nannochloropsis gaditana: sorbitol biosynthesis II
Organism: Microchloropsis gaditana
3 reactions and 6 genes.

1. Glucose-fructose oxidoreductase
   keto-D-fructose + D-glucopyranose → D-glucono-1,5-lactone + D-sorbitol  (cytosol)
   Genes: Naga_100964g1

2. gluconolactonase
   D-glucono-1,5-lactone + H2O → H+ + D-gluconate  (cytosol)
   Genes: (Naga_100317g1) or (Naga_100325g4) or (Naga_100023g35) or (Naga_100330g4)

3. ATP:D-Gluconate 6-phosphotransferase
   ATP + D-gluconate → H+ + D-gluconate 6-phosphate + ADP  (cytosol)
   Genes: Naga_100001g54

Genes: Naga_100964g1, Naga_100001g54, Naga_100317g1, Naga_100325g4, Naga_100023g35, Naga_100330g4